Protein biosynthesis > ribosome biogenesis > large ribosomal subunit (LSU) > LSU processome > 60S ribosomal subunit cytoplasmic maturation
Dioscorea dumetorum, MapMan bin assignment (PLAZA 5.0)

Identifier: 17.1.2.2.3
Parent bin: Protein biosynthesis > ribosome biogenesis > large ribosomal subunit (LSU) > LSU processome
Child terms with annotated genes: Protein biosynthesis > ribosome biogenesis > large ribosomal subunit (LSU) > LSU processome > 60S ribosomal subunit cytoplasmic maturation > ribosome assembly GTPase (LSG1) (1); Protein biosynthesis > ribosome biogenesis > large ribosomal subunit (LSU) > LSU processome > 60S ribosomal subunit cytoplasmic maturation > maturation factor (REIL) (3); Protein biosynthesis > ribosome biogenesis > large ribosomal subunit (LSU) > LSU processome > 60S ribosomal subunit cytoplasmic maturation > maturation factor (NSA2) (2); Protein biosynthesis > ribosome biogenesis > large ribosomal subunit (LSU) > LSU processome > 60S ribosomal subunit cytoplasmic maturation > elongation-factor-like regulatory GTPase (Efl1) (1); Protein biosynthesis > ribosome biogenesis > large ribosomal subunit (LSU) > LSU processome > 60S ribosomal subunit cytoplasmic maturation > maturation factor (Sdo1) (1); Protein biosynthesis > ribosome biogenesis > large ribosomal subunit (LSU) > LSU processome > 60S ribosomal subunit cytoplasmic maturation > maturation factor (OLI2) (2); Protein biosynthesis > ribosome biogenesis > large ribosomal subunit (LSU) > LSU processome > 60S ribosomal subunit cytoplasmic maturation > ribosome assembly factor (eIF6) (1)

Protein biosynthesis > ribosome biogenesis > large ribosomal subunit (LSU) > LSU processome > 60S ribosomal subunit cytoplasmic maturation > ribosome assembly GTPase (LSG1) (1):
DDU509G0246

Protein biosynthesis > ribosome biogenesis > large ribosomal subunit (LSU) > LSU processome > 60S ribosomal subunit cytoplasmic maturation > maturation factor (REIL) (3):
- DDU506G0238
- DDU421G0079
- DDU253G0019

Protein biosynthesis > ribosome biogenesis > large ribosomal subunit (LSU) > LSU processome > 60S ribosomal subunit cytoplasmic maturation > maturation factor (NSA2) (2):
DDU550G0583 DDU869G0010

Protein biosynthesis > ribosome biogenesis > large ribosomal subunit (LSU) > LSU processome > 60S ribosomal subunit cytoplasmic maturation > elongation-factor-like regulatory GTPase (Efl1) (1):
DDU049G0394

Protein biosynthesis > ribosome biogenesis > large ribosomal subunit (LSU) > LSU processome > 60S ribosomal subunit cytoplasmic maturation > maturation factor (Sdo1) (1):
- DDU879G0465

Protein biosynthesis > ribosome biogenesis > large ribosomal subunit (LSU) > LSU processome > 60S ribosomal subunit cytoplasmic maturation > maturation factor (OLI2) (2):
- DDU115G0020
- DDU506G0320

Protein biosynthesis > ribosome biogenesis > large ribosomal subunit (LSU) > LSU processome > 60S ribosomal subunit cytoplasmic maturation > ribosome assembly factor (eIF6) (1):
- DDU256G0516
